A KEGG organism pathway
Organism: Koleobacter methoxysyntrophicus (Prokaryotes > Bacteria > Clostridia > Koleobacter)
Projected from a reference pathway through KEGG orthologs, so not all of it need apply to this organism.

## Reaction sequence 1 (genes listed for only part of it)
1. D-Glucose 1-phosphate => UDP-glucose. UTP + D-Glucose 1-phosphate <=> Diphosphate + UDP-glucose (R00289, EC 2.7.7.9). Catalysed by UTP--glucose-1-phosphate uridylyltransferase: gtaB (H0A61_00265).
2. UDP-glucose => Amylose. Reaction R00292. No gene is listed for this step.
3. From the substrate of step 1: D-Glucose 1-phosphate => ADP-glucose. Reaction R00948. No gene is listed for this step.
4. ADP-glucose => Amylose. ADP-glucose + Amylose <=> ADP + Amylose (R02421, EC 2.4.1.21). Catalysed by starch synthase: glgA (H0A61_02757).
5. Amylose <=> Starch (R02110, EC 2.4.1.18). Catalysed by 1,4-alpha-glucan branching enzyme: H0A61_02746.

## Further reactions
- Starch => D-Glucose 1-phosphate. Starch + Orthophosphate <=> Amylose + D-Glucose 1-phosphate (R02111, EC 2.4.1.1). Catalysed by glycogen phosphorylase: glgP (H0A61_02040).
- D-Glucose => D-Glucose 6-phosphate. ATP + D-Glucose <=> ADP + D-Glucose 6-phosphate (R00299, EC 2.7.1.2). Catalysed by glucokinase: glkA (H0A61_02749).
- alpha,alpha-Trehalose => D-Glucose + beta-D-Glucose 1-phosphate. alpha,alpha-Trehalose + Orthophosphate <=> D-Glucose + beta-D-Glucose 1-phosphate (R02727, EC 2.4.1.64). Catalysed by alpha,alpha-trehalose phosphorylase: treP (H0A61_01498).
- beta-D-Glucose 1-phosphate <=> D-Glucose 6-phosphate (R11310, EC 5.4.2.6). Catalysed by beta-phosphoglucomutase: yvdM (H0A61_01499).
- D-Glucose 6-phosphate <=> D-Fructose 6-phosphate (R00771, EC 5.3.1.9). Catalysed by glucose/mannose-6-phosphate isomerase: pgi (H0A61_02751).
- alpha,alpha-Trehalose => alpha,alpha'-Trehalose 6-phosphate. alpha,alpha-Trehalose + Protein N(pi)-phospho-L-histidine <=> alpha,alpha'-Trehalose 6-phosphate + Protein histidine (R02780, EC 2.7.1.201). Catalysed by sugar PTS system EIIA component: crr (H0A61_01502).
- Starch => D-Glucose. Starch + H2O <=> D-Glucose + Starch (R01790, EC 3.2.1.3). Catalysed by glucoamylase: cga (H0A61_02748).
- Maltose => Maltose 6'-phosphate. Protein N(pi)-phospho-L-histidine + Maltose <=> Protein histidine + Maltose 6'-phosphate (R04111, EC 2.7.1.208). Catalysed by sugar PTS system EIIA component: crr.
- Dextrin => D-Glucose. Dextrin + H2O <=> D-Glucose + Dextrin (R01791, EC 3.2.1.3). Catalysed by glucoamylase: cga.
- Sucrose => Sucrose 6-phosphate. Sucrose + Protein N(pi)-phospho-L-histidine <=> Sucrose 6-phosphate + Protein histidine (R00811, EC 2.7.1.211). Catalysed by sucrose PTS system EIIBCA or EIIBC component: H0A61_01094.

Name of this pathway: Starch and sucrose metabolism - Koleobacter methoxysyntrophicus
KEGG pathway kme00500
Class: Metabolism > Carbohydrate metabolism
